Organism: Rhodoferax antarcticus ANT.BR. Proteins placed by automatic annotation (unreviewed entries).

Member: acyl phosphate:glycerol-3-phosphate acyltransferase (EC 2.3.1.275). Genes: plsY (BLL52_3743, A0A1Q8YA67)
  an acyl phosphate + sn-glycerol 3-phosphate = a 1-acyl-sn-glycero-3-phosphate + phosphate [RHEA:34075]
Member: phosphate acyltransferase (EC 2.3.1.274). Genes: plsX (BLL52_2076, A0A1Q8YCR7)
  a fatty acyl-[ACP] + phosphate = an acyl phosphate + holo-[ACP] [RHEA:42292]

Pathway: phospholipid metabolism (lipid metabolism) in Rhodoferax antarcticus ANT.BR.
